Regulon: Do022031.1 targets (part 1 of 3)
Species: Dichanthelium oligosanthes
Database: PlantRegMap
Method: promoter scan with the factor's binding motif, no further support

Genes with the motif in their promoter (6602):
Do000018.1, Do000027.1, Do000030.1, Do000031.1, Do000032.1, Do000034.1, Do000041.1, Do000042.1, Do000045.1, Do000057.1, Do000067.1, Do000072.1, Do000076.1, Do000087.1, Do000097.1, Do000098.1, Do000100.1, Do000108.1, Do000109.1, Do000115.1, Do000122.1, Do000127.1, Do000130.1, Do000131.1, Do000139.1,
Do000140.1, Do000147.1, Do000149.1, Do000154.1, Do000160.1, Do000162.1, Do000163.1, Do000166.1, Do000167.1, Do000174.1, Do000201.1, Do000202.1, Do000204.1, Do000217.1, Do000228.1, Do000229.1, Do000235.1, Do000236.1, Do000237.1, Do000240.1, Do000248.1, Do000257.1, Do000265.1, Do000268.1, Do000271.1,
Do000272.1, Do000273.1, Do000274.1, Do000276.1, Do000277.1, Do000279.1, Do000283.1, Do000295.1, Do000312.1, Do000314.1, Do000318.1, Do000327.1, Do000329.1, Do000332.1, Do000333.1, Do000336.1, Do000340.1, Do000341.1, Do000344.1, Do000346.1, Do000348.1, Do000351.1, Do000355.1, Do000356.1, Do000358.1,
Do000359.1, Do000360.1, Do000365.1, Do000371.1, Do000372.1, Do000386.1, Do000388.1, Do000396.1, Do000402.1, Do000406.1, Do000409.1, Do000411.1, Do000412.1, Do000417.1, Do000433.1, Do000435.1, Do000439.1, Do000441.1, Do000444.1, Do000453.1, Do000455.1, Do000459.1, Do000462.1, Do000467.1, Do000470.1,
Do000485.1, Do000488.1, Do000489.1, Do000498.1, Do000499.1, Do000501.1, Do000502.1, Do000507.1, Do000508.1, Do000509.1, Do000517.1, Do000524.1, Do000527.1, Do000530.1, Do000544.1, Do000549.1, Do000550.1, Do000555.1, Do000556.1, Do000557.1, Do000558.1, Do000561.1, Do000562.1, Do000565.1, Do000568.1,
Do000571.1, Do000574.1, Do000576.1, Do000579.1, Do000580.1, Do000581.1, Do000583.1, Do000604.1, Do000609.1, Do000610.1, Do000614.1, Do000616.1, Do000625.1, Do000627.1, Do000632.1, Do000633.1, Do000638.1, Do000639.1, Do000664.1, Do000666.1, Do000669.1, Do000670.1, Do000681.1, Do000691.1, Do000696.1,
Do000699.1, Do000711.1, Do000714.1, Do000717.1, Do000723.1, Do000730.1, Do000735.1, Do000740.1, Do000741.1, Do000754.1, Do000767.1, Do000781.1, Do000783.1, Do000789.1, Do000797.1, Do000798.1, Do000803.1, Do000808.1, Do000814.1, Do000817.1, Do000836.1, Do000841.1, Do000843.1, Do000849.1, Do000853.1,
Do000859.1, Do000861.1, Do000863.1, Do000867.1, Do000870.1, Do000875.1, Do000876.1, Do000880.1, Do000887.1, Do000888.1, Do000892.1, Do000894.1, Do000898.1, Do000906.1, Do000912.1, Do000915.1, Do000917.1, Do000930.1, Do000943.1, Do000944.1, Do000950.1, Do000954.1, Do000956.1, Do000957.1, Do000958.1,
Do000959.1, Do000960.1, Do000967.1, Do000971.1, Do000973.1, Do000980.1, Do000981.1, Do000983.1, Do000996.1, Do001000.1, Do001004.1, Do001010.1, Do001028.1, Do001032.1, Do001048.1, Do001050.1, Do001052.1, Do001056.1, Do001062.1, Do001064.1, Do001065.1, Do001079.1, Do001081.1, Do001082.1, Do001086.1,
Do001091.1, Do001092.1, Do001100.1, Do001103.1, Do001106.1, Do001108.1, Do001110.1, Do001111.1, Do001112.1, Do001113.1, Do001123.1, Do001128.1, Do001131.1, Do001133.1, Do001135.1, Do001137.1, Do001141.1, Do001142.1, Do001146.1, Do001150.1, Do001154.1, Do001165.1, Do001167.1, Do001168.1, Do001171.1,
Do001174.1, Do001175.1, Do001177.1, Do001183.1, Do001185.1, Do001210.1, Do001215.1, Do001221.1, Do001223.1, Do001226.1, Do001227.1, Do001229.1, Do001232.1, Do001233.1, Do001235.1, Do001236.1, Do001242.1, Do001248.1, Do001249.1, Do001253.1, Do001258.1, Do001261.1, Do001264.1, Do001271.1, Do001272.1,
Do001276.1, Do001285.1, Do001287.1, Do001296.1, Do001298.1, Do001299.1, Do001302.1, Do001304.1, Do001310.1, Do001318.1, Do001320.1, Do001322.1, Do001327.1, Do001332.1, Do001339.1, Do001340.1, Do001345.1, Do001346.1, Do001348.1, Do001351.1, Do001353.1, Do001357.1, Do001359.1, Do001363.1, Do001364.1,
Do001365.1, Do001369.1, Do001371.1, Do001375.1, Do001378.1, Do001379.1, Do001394.1, Do001400.1, Do001403.1, Do001406.1, Do001410.1, Do001413.1, Do001415.1, Do001417.1, Do001440.1, Do001441.1, Do001444.1, Do001448.1, Do001456.1, Do001462.1, Do001464.1, Do001465.1, Do001466.1, Do001468.1, Do001470.1,
Do001474.1, Do001490.1, Do001503.1, Do001508.1, Do001510.1, Do001517.1, Do001521.1, Do001522.1, Do001530.1, Do001531.1, Do001542.1, Do001543.1, Do001548.1, Do001563.1, Do001566.1, Do001569.1, Do001573.1, Do001579.1, Do001582.1, Do001583.1, Do001584.1, Do001585.1, Do001590.1, Do001592.1, Do001594.1,
Do001604.1, Do001606.1, Do001607.1, Do001608.1, Do001617.1, Do001626.1, Do001628.1, Do001630.1, Do001643.1, Do001654.1, Do001660.1, Do001661.1, Do001662.1, Do001668.1, Do001678.1, Do001679.1, Do001686.1, Do001687.1, Do001688.1, Do001697.1, Do001716.1, Do001720.1, Do001723.1, Do001730.1, Do001736.1,
Do001738.1, Do001740.1, Do001742.1, Do001746.1, Do001761.1, Do001762.1, Do001764.1, Do001767.1, Do001770.1, Do001776.1, Do001794.1, Do001795.1, Do001804.1, Do001807.1, Do001810.1, Do001811.1, Do001813.1, Do001835.1, Do001839.1, Do001843.1, Do001855.1, Do001856.1, Do001861.1, Do001863.1, Do001871.1,
Do001873.1, Do001878.1, Do001879.1, Do001884.1, Do001889.1, Do001901.1, Do001902.1, Do001908.1, Do001912.1, Do001917.1, Do001922.1, Do001938.1, Do001946.1, Do001948.1, Do001949.1, Do001950.1, Do001951.1, Do001953.1, Do001954.1, Do001955.1, Do001956.1, Do001962.1, Do001967.1, Do001978.1, Do001980.1,
Do001991.1, Do001993.1, Do001999.1, Do002003.1, Do002007.1, Do002009.1, Do002010.1, Do002014.1, Do002020.1, Do002022.1, Do002026.1, Do002027.1, Do002033.1, Do002038.1, Do002044.1, Do002058.1, Do002064.1, Do002071.1, Do002074.1, Do002084.1, Do002085.1, Do002089.1, Do002096.1, Do002104.1, Do002111.1,
Do002112.1, Do002113.1, Do002123.1, Do002133.1, Do002138.1, Do002148.1, Do002159.1, Do002161.1, Do002163.1, Do002167.1, Do002173.1, Do002186.1, Do002187.1, Do002192.1, Do002195.1, Do002199.1, Do002201.1, Do002204.1, Do002210.1, Do002216.1, Do002222.1, Do002225.1, Do002251.1, Do002257.1, Do002259.1,
Do002261.1, Do002286.1, Do002287.1, Do002288.1, Do002289.1, Do002297.1, Do002299.1, Do002304.1, Do002306.1, Do002311.1, Do002318.1, Do002328.1, Do002332.1, Do002335.1, Do002340.1, Do002342.1, Do002343.1, Do002350.1, Do002351.1, Do002357.1, Do002358.1, Do002363.1, Do002366.1, Do002367.1, Do002370.1,
Do002372.1, Do002373.1, Do002375.1, Do002377.1, Do002380.1, Do002383.1, Do002384.1, Do002385.1, Do002388.1, Do002390.1, Do002393.1, Do002399.1, Do002400.1, Do002403.1, Do002404.1, Do002405.1, Do002407.1, Do002412.1, Do002416.1, Do002417.1, Do002421.1, Do002427.1, Do002428.1, Do002433.1, Do002434.1,
Do002443.1, Do002444.1, Do002453.1, Do002462.1, Do002469.1, Do002485.1, Do002498.1, Do002514.1, Do002516.1, Do002517.1, Do002524.1, Do002530.1, Do002533.1, Do002539.1, Do002540.1, Do002550.1, Do002553.1, Do002570.1, Do002574.1, Do002578.1, Do002584.1, Do002588.1, Do002589.1, Do002592.1, Do002593.1,
Do002596.1, Do002600.1, Do002602.1, Do002603.1, Do002605.1, Do002606.1, Do002612.1, Do002613.1, Do002619.1, Do002623.1, Do002633.1, Do002641.1, Do002650.1, Do002658.1, Do002663.1, Do002666.1, Do002668.1, Do002670.1, Do002676.1, Do002681.1, Do002688.1, Do002702.1, Do002706.1, Do002710.1, Do002712.1,
Do002716.1, Do002719.1, Do002721.1, Do002730.1, Do002731.1, Do002733.1, Do002735.1, Do002751.1, Do002755.1, Do002756.1, Do002759.1, Do002764.1, Do002766.1, Do002771.1, Do002772.1, Do002787.1, Do002789.1, Do002797.1, Do002806.1, Do002807.1, Do002810.1, Do002814.1, Do002825.1, Do002828.1, Do002831.1,
Do002836.1, Do002838.1, Do002845.1, Do002848.1, Do002849.1, Do002853.1, Do002856.1, Do002863.1, Do002865.1, Do002866.1, Do002870.1, Do002885.1, Do002890.1, Do002902.1, Do002903.1, Do002904.1, Do002907.1, Do002908.1, Do002911.1, Do002914.1, Do002915.1, Do002916.1, Do002936.1, Do002938.1, Do002943.1,
Do002944.1, Do002961.1, Do002970.1, Do002980.1, Do002982.1, Do002985.1, Do002986.1, Do002992.1, Do002995.1, Do002996.1, Do003002.1, Do003008.1, Do003014.1, Do003018.1, Do003028.1, Do003032.1, Do003033.1, Do003036.1, Do003037.1, Do003040.1, Do003046.1, Do003047.1, Do003050.1, Do003051.1, Do003052.1,
Do003056.1, Do003057.1, Do003066.1, Do003068.1, Do003069.1, Do003072.1, Do003076.1, Do003081.1, Do003093.1, Do003096.1, Do003098.1, Do003101.1, Do003102.1, Do003106.1, Do003110.1, Do003118.1, Do003132.1, Do003137.1, Do003138.1, Do003143.1, Do003151.1, Do003157.1, Do003161.1, Do003162.1, Do003169.1,
Do003182.1, Do003185.1, Do003187.1, Do003195.1, Do003200.1, Do003204.1, Do003208.1, Do003213.1, Do003214.1, Do003215.1, Do003216.1, Do003222.1, Do003224.1, Do003227.1, Do003232.1, Do003241.1, Do003244.1, Do003246.1, Do003248.1, Do003249.1, Do003253.1, Do003256.1, Do003260.1, Do003265.1, Do003276.1,
Do003282.1, Do003283.1, Do003284.1, Do003294.1, Do003298.1, Do003299.1, Do003300.1, Do003312.1, Do003317.1, Do003318.1, Do003323.1, Do003325.1, Do003333.1, Do003338.1, Do003341.1, Do003344.1, Do003345.1, Do003346.1, Do003352.1, Do003358.1, Do003371.1, Do003372.1, Do003373.1, Do003375.1, Do003376.1,
Do003377.1, Do003378.1, Do003394.1, Do003395.1, Do003397.1, Do003401.1, Do003405.1, Do003410.1, Do003411.1, Do003419.1, Do003420.1, Do003425.1, Do003427.1, Do003433.1, Do003437.1, Do003442.1, Do003453.1, Do003454.1, Do003455.1, Do003467.1, Do003479.1, Do003492.1, Do003493.1, Do003502.1, Do003504.1,
Do003508.1, Do003511.1, Do003523.1, Do003524.1, Do003526.1, Do003528.1, Do003529.1, Do003530.1, Do003539.1, Do003542.1, Do003551.1, Do003558.1, Do003562.1, Do003563.1, Do003568.1, Do003569.1, Do003570.1, Do003576.1, Do003586.1, Do003603.1, Do003604.1, Do003606.1, Do003609.1, Do003613.1, Do003614.1,
Do003618.1, Do003619.1, Do003623.1, Do003625.1, Do003628.1, Do003634.1, Do003638.1, Do003639.1, Do003643.1, Do003649.1, Do003661.1, Do003665.1, Do003667.1, Do003669.1, Do003671.1, Do003672.1, Do003678.1, Do003680.1, Do003682.1, Do003683.1, Do003684.1, Do003685.1, Do003691.1, Do003698.1, Do003699.1,
Do003703.1, Do003706.1, Do003707.1, Do003708.1, Do003710.1, Do003712.1, Do003713.1, Do003718.1, Do003721.1, Do003724.1, Do003732.1, Do003737.1, Do003740.1, Do003751.1, Do003755.1, Do003758.1, Do003759.1, Do003760.1, Do003764.1, Do003773.1, Do003775.1, Do003776.1, Do003779.1, Do003782.1, Do003787.1,
Do003790.1, Do003792.1, Do003795.1, Do003797.1, Do003798.1, Do003800.1, Do003801.1, Do003803.1, Do003812.1, Do003814.1, Do003818.1, Do003820.1, Do003827.1, Do003828.1, Do003829.1, Do003832.1, Do003834.1, Do003837.1, Do003838.1, Do003843.1, Do003846.1, Do003847.1, Do003862.1, Do003866.1, Do003868.1,
Do003870.1, Do003874.1, Do003881.1, Do003882.1, Do003894.1, Do003897.1, Do003905.1, Do003910.1, Do003912.1, Do003913.1, Do003924.1, Do003930.1, Do003937.1, Do003940.1, Do003941.1, Do003944.1, Do003948.1, Do003950.1, Do003952.1, Do003954.1, Do003968.1, Do003969.1, Do003974.1, Do003975.1, Do003977.1,
Do003980.1, Do003981.1, Do003991.1, Do003993.1, Do003996.1, Do004001.1, Do004008.1, Do004017.1, Do004019.1, Do004020.1, Do004025.1, Do004026.1, Do004028.1, Do004029.1, Do004037.1, Do004041.1, Do004047.1, Do004048.1, Do004052.1, Do004055.1, Do004060.1, Do004072.1, Do004094.1, Do004095.1, Do004101.1,
Do004105.1, Do004114.1, Do004119.1, Do004122.1, Do004123.1, Do004124.1, Do004133.1, Do004138.1, Do004142.1, Do004143.1, Do004144.1, Do004148.1, Do004149.1, Do004150.1, Do004153.1, Do004157.1, Do004158.1, Do004159.1, Do004166.1, Do004170.1, Do004171.1, Do004173.1, Do004180.1, Do004202.1, Do004206.1,
Do004210.1, Do004216.1, Do004217.1, Do004219.1, Do004239.1, Do004241.1, Do004249.1, Do004250.1, Do004254.1, Do004256.1, Do004258.1, Do004261.1, Do004262.1, Do004265.1, Do004268.1, Do004271.1, Do004279.1, Do004283.1, Do004286.1, Do004289.1, Do004297.1, Do004298.1, Do004299.1, Do004305.1, Do004307.1,
Do004312.1, Do004314.1, Do004317.1, Do004319.1, Do004320.1, Do004327.1, Do004328.1, Do004329.1, Do004332.1, Do004335.1, Do004336.1, Do004342.1, Do004345.1, Do004349.1, Do004350.1, Do004359.1, Do004360.1, Do004361.1, Do004369.1, Do004370.1, Do004373.1, Do004375.1, Do004377.1, Do004379.1, Do004387.1,
Do004388.1, Do004395.1, Do004401.1, Do004404.1, Do004407.1, Do004409.1, Do004415.1, Do004418.1, Do004422.1, Do004425.1, Do004426.1, Do004429.1, Do004431.1, Do004435.1, Do004437.1, Do004439.1, Do004463.1, Do004471.1, Do004473.1, Do004478.1, Do004479.1, Do004484.1, Do004487.1, Do004493.1, Do004508.1,
Do004525.1, Do004527.1, Do004528.1, Do004533.1, Do004538.1, Do004544.1, Do004546.1, Do004552.1, Do004556.1, Do004560.1, Do004563.1, Do004575.1, Do004581.1, Do004582.1, Do004589.1, Do004591.1, Do004592.1, Do004595.1, Do004600.1, Do004604.1, Do004610.1, Do004614.1, Do004616.1, Do004620.1, Do004628.1,
Do004637.1, Do004645.1, Do004650.1, Do004655.1, Do004657.1, Do004658.1, Do004662.1, Do004663.1, Do004665.1, Do004668.1, Do004674.1, Do004680.1, Do004682.1, Do004693.1, Do004696.1, Do004699.1, Do004702.1, Do004721.1, Do004722.1, Do004723.1, Do004725.1, Do004726.1, Do004727.1, Do004729.1, Do004730.1,
Do004733.1, Do004734.1, Do004743.1, Do004746.1, Do004748.1, Do004751.1, Do004777.1, Do004784.1, Do004786.1, Do004788.1, Do004789.1, Do004797.1, Do004798.1, Do004799.1, Do004802.1, Do004804.1, Do004805.1, Do004806.1, Do004812.1, Do004820.1, Do004827.1, Do004828.1, Do004848.1, Do004851.1, Do004858.1,
Do004859.1, Do004864.1, Do004882.1, Do004883.1, Do004893.1, Do004894.1, Do004896.1, Do004898.1, Do004900.1, Do004909.1, Do004924.1, Do004928.1, Do004934.1, Do004937.1, Do004938.1, Do004939.1, Do004960.1, Do004963.1, Do004974.1, Do004975.1, Do004979.1, Do004980.1, Do004981.1, Do004983.1, Do005001.1,
Do005002.1, Do005006.1, Do005009.1, Do005011.1, Do005015.1, Do005031.1, Do005032.1, Do005038.1, Do005039.1, Do005049.1, Do005065.1, Do005066.1, Do005068.1, Do005069.1, Do005073.1, Do005075.1, Do005080.1, Do005084.1, Do005087.1, Do005108.1, Do005111.1, Do005118.1, Do005125.1, Do005134.1, Do005146.1,
Do005148.1, Do005154.1, Do005156.1, Do005159.1, Do005160.1, Do005165.1, Do005167.1, Do005168.1, Do005172.1, Do005173.1, Do005174.1, Do005175.1, Do005180.1, Do005184.1, Do005185.1, Do005190.1, Do005192.1, Do005194.1, Do005196.1, Do005202.1, Do005212.1, Do005213.1, Do005217.1, Do005221.1, Do005231.1,
Do005234.1, Do005235.1, Do005236.1, Do005240.1, Do005245.1, Do005246.1, Do005247.1, Do005248.1, Do005254.1, Do005256.1, Do005259.1, Do005261.1, Do005263.1, Do005266.1, Do005275.1, Do005276.1, Do005279.1, Do005285.1, Do005291.1, Do005293.1, Do005294.1, Do005305.1, Do005315.1, Do005318.1, Do005319.1,
Do005327.1, Do005331.1, Do005332.1, Do005334.1, Do005339.1, Do005363.1, Do005364.1, Do005367.1, Do005368.1, Do005369.1, Do005370.1, Do005375.1, Do005379.1, Do005387.1, Do005393.1, Do005398.1, Do005403.1, Do005407.1, Do005411.1, Do005414.1, Do005416.1, Do005427.1, Do005433.1, Do005435.1, Do005441.1,
Do005454.1, Do005456.1, Do005461.1, Do005463.1, Do005464.1, Do005468.1, Do005476.1, Do005477.1, Do005478.1, Do005492.1, Do005498.1, Do005501.1, Do005503.1, Do005506.1, Do005508.1, Do005509.1, Do005514.1, Do005517.1, Do005518.1, Do005520.1, Do005521.1, Do005522.1, Do005525.1, Do005527.1, Do005532.1,
Do005542.1, Do005548.1, Do005551.1, Do005552.1, Do005553.1, Do005555.1, Do005556.1, Do005564.1, Do005567.1, Do005568.1, Do005573.1, Do005575.1, Do005576.1, Do005580.1, Do005582.1, Do005588.1, Do005591.1, Do005592.1, Do005596.1, Do005597.1, Do005600.1, Do005602.1, Do005609.1, Do005611.1, Do005615.1,
Do005617.1, Do005633.1, Do005644.1, Do005652.1, Do005656.1, Do005664.1, Do005669.1, Do005672.1, Do005674.1, Do005676.1, Do005687.1, Do005688.1, Do005691.1, Do005694.1, Do005695.1, Do005701.1, Do005714.1, Do005719.1, Do005723.1, Do005728.1, Do005731.1, Do005734.1, Do005739.1, Do005744.1, Do005745.1,
Do005747.1, Do005753.1, Do005754.1, Do005755.1, Do005758.1, Do005767.1, Do005770.1, Do005771.1, Do005772.1, Do005779.1, Do005781.1, Do005784.1, Do005791.1, Do005796.1, Do005797.1, Do005799.1, Do005818.1, Do005829.1, Do005831.1, Do005832.1, Do005835.1, Do005839.1, Do005841.1, Do005842.1, Do005846.1,
Do005849.1, Do005850.1, Do005856.1, Do005859.1, Do005861.1, Do005866.1, Do005879.1, Do005880.1, Do005881.1, Do005886.1, Do005889.1, Do005891.1, Do005897.1, Do005904.1, Do005912.1, Do005915.1, Do005917.1, Do005924.1, Do005936.1, Do005937.1, Do005944.1, Do005949.1, Do005959.1, Do005963.1, Do005965.1,
Do005966.1, Do005968.1, Do005970.1, Do005977.1, Do005991.1, Do005992.1, Do006011.1, Do006012.1, Do006024.1, Do006027.1, Do006036.1, Do006041.1, Do006042.1, Do006045.1, Do006057.1, Do006059.1, Do006062.1, Do006064.1, Do006065.1, Do006070.1, Do006073.1, Do006076.1, Do006089.1, Do006090.1, Do006091.1,
Do006096.1, Do006103.1, Do006107.1, Do006108.1, Do006113.1, Do006123.1, Do006139.1, Do006148.1, Do006154.1, Do006158.1, Do006159.1, Do006162.1, Do006165.1, Do006170.1, Do006173.1, Do006177.1, Do006180.1, Do006181.1, Do006182.1, Do006186.1, Do006189.1, Do006191.1, Do006192.1, Do006194.1, Do006204.1,
Do006205.1, Do006206.1, Do006207.1, Do006209.1, Do006212.1, Do006221.1, Do006223.1, Do006225.1, Do006233.1, Do006234.1, Do006247.1, Do006251.1, Do006252.1, Do006253.1, Do006258.1, Do006260.1, Do006266.1, Do006269.1, Do006273.1, Do006278.1, Do006280.1, Do006281.1, Do006287.1, Do006289.1, Do006293.1,
Do006303.1, Do006308.1, Do006311.1, Do006324.1, Do006325.1, Do006326.1, Do006332.1, Do006333.1, Do006336.1, Do006337.1, Do006341.1, Do006342.1, Do006345.1, Do006347.1, Do006349.1, Do006351.1, Do006353.1, Do006356.1, Do006358.1, Do006373.1, Do006381.1, Do006399.1, Do006400.1, Do006406.1, Do006417.1,
Do006425.1, Do006427.1, Do006428.1, Do006431.1, Do006438.1, Do006439.1, Do006447.1, Do006450.1, Do006459.1, Do006466.1, Do006467.1, Do006474.1, Do006475.1, Do006477.1, Do006482.1, Do006486.1, Do006489.1, Do006490.1, Do006496.1, Do006504.1, Do006515.1, Do006519.1, Do006526.1, Do006527.1, Do006528.1,
Do006530.1, Do006532.1, Do006538.1, Do006561.1, Do006563.1, Do006567.1, Do006582.1, Do006583.1, Do006589.1, Do006594.1, Do006598.1, Do006603.1, Do006613.1, Do006618.1, Do006626.1, Do006630.1, Do006632.1, Do006640.1, Do006652.1, Do006659.1, Do006672.1, Do006677.1, Do006679.1, Do006681.1, Do006683.1,
Do006687.1, Do006691.1, Do006695.1, Do006698.1, Do006704.1, Do006708.1, Do006717.1, Do006722.1, Do006730.1, Do006732.1, Do006740.1, Do006744.1, Do006745.1, Do006748.1, Do006749.1, Do006753.1, Do006758.1, Do006763.1, Do006770.1, Do006771.1, Do006776.1, Do006777.1, Do006780.1, Do006782.1, Do006783.1,
Do006790.1, Do006791.1, Do006794.1, Do006795.1, Do006796.1, Do006799.1, Do006801.1, Do006802.1, Do006803.1, Do006806.1, Do006808.1, Do006810.1, Do006812.1, Do006814.1, Do006820.1, Do006821.1, Do006827.1, Do006828.1, Do006839.1, Do006845.1, Do006860.1, Do006862.1, Do006864.1, Do006870.1, Do006882.1,
Do006883.1, Do006884.1, Do006887.1, Do006894.1, Do006905.1, Do006908.1, Do006910.1, Do006921.1, Do006922.1, Do006930.1, Do006937.1, Do006938.1, Do006940.1, Do006942.1, Do006943.1, Do006967.1, Do006974.1, Do006977.1, Do006978.1, Do006984.1, Do006986.1, Do006987.1, Do006990.1, Do006991.1, Do006997.1,
Do007011.1, Do007015.1, Do007019.1, Do007020.1, Do007022.1, Do007025.1, Do007026.1, Do007029.1, Do007039.1, Do007040.1, Do007048.1, Do007050.1, Do007055.1, Do007057.1, Do007065.1, Do007066.1, Do007072.1, Do007078.1, Do007082.1, Do007097.1, Do007100.1, Do007103.1, Do007109.1, Do007110.1, Do007118.1,
Do007119.1, Do007128.1, Do007136.1, Do007143.1, Do007145.1, Do007150.1, Do007154.1, Do007155.1, Do007163.1, Do007166.1, Do007170.1, Do007174.1, Do007185.1, Do007188.1, Do007191.1, Do007194.1, Do007210.1, Do007211.1, Do007232.1, Do007236.1, Do007240.1, Do007241.1, Do007245.1, Do007247.1, Do007248.1,
Do007254.1, Do007270.1, Do007274.1, Do007275.1, Do007276.1, Do007285.1, Do007292.1, Do007298.1, Do007299.1, Do007303.1, Do007311.1, Do007313.1, Do007321.1, Do007326.1, Do007328.1, Do007340.1, Do007346.1, Do007347.1, Do007350.1, Do007352.1, Do007354.1, Do007356.1, Do007358.1, Do007360.1, Do007366.1,
Do007367.1, Do007368.1, Do007379.1, Do007382.1, Do007384.1, Do007385.1, Do007388.1, Do007393.1, Do007397.1, Do007407.1, Do007411.1, Do007414.1, Do007417.1, Do007423.1, Do007428.1, Do007436.1, Do007438.1, Do007444.1, Do007446.1, Do007447.1, Do007448.1, Do007450.1, Do007452.1, Do007468.1, Do007469.1,
Do007472.1, Do007474.1, Do007477.1, Do007481.1, Do007482.1, Do007489.1, Do007494.1, Do007501.1, Do007504.1, Do007511.1, Do007512.1, Do007515.1, Do007535.1, Do007536.1, Do007539.1, Do007544.1, Do007550.1, Do007558.1, Do007563.1, Do007566.1, Do007567.1, Do007570.1, Do007585.1, Do007586.1, Do007592.1,
Do007599.1, Do007603.1, Do007605.1, Do007606.1, Do007609.1, Do007611.1, Do007612.1, Do007613.1, Do007615.1, Do007630.1, Do007632.1, Do007634.1, Do007637.1, Do007641.1, Do007643.1, Do007648.1, Do007653.1, Do007659.1, Do007662.1, Do007674.1, Do007677.1, Do007678.1, Do007682.1, Do007686.1, Do007689.1,
Do007691.1, Do007697.1, Do007699.1, Do007713.1, Do007714.1, Do007715.1, Do007717.1, Do007721.1, Do007722.1, Do007725.1, Do007726.1, Do007728.1, Do007733.1, Do007735.1, Do007736.1, Do007739.1, Do007744.1, Do007747.1, Do007752.1, Do007753.1, Do007757.1, Do007761.1, Do007770.1, Do007771.1, Do007781.1,
Do007782.1, Do007787.1, Do007788.1, Do007790.1, Do007791.1, Do007797.1, Do007800.1, Do007821.1, Do007826.1, Do007829.1, Do007835.1, Do007845.1, Do007860.1, Do007871.1, Do007872.1, Do007878.1, Do007883.1, Do007884.1, Do007889.1, Do007890.1, Do007891.1, Do007895.1, Do007899.1, Do007900.1, Do007905.1,
Do007918.1, Do007933.1, Do007937.1, Do007939.1, Do007940.1, Do007946.1, Do007948.1, Do007953.1, Do007967.1, Do007968.1, Do007971.1, Do007978.1, Do007979.1, Do007987.1, Do007991.1, Do007995.1, Do008004.1, Do008008.1, Do008013.1, Do008015.1, Do008020.1, Do008021.1, Do008024.1, Do008027.1, Do008033.1,
Do008035.1, Do008037.1, Do008039.1, Do008049.1, Do008054.1, Do008063.1, Do008065.1, Do008066.1, Do008079.1, Do008096.1, Do008100.1, Do008101.1, Do008106.1, Do008107.1, Do008108.1, Do008110.1, Do008111.1, Do008116.1, Do008125.1, Do008126.1, Do008129.1, Do008131.1, Do008135.1, Do008136.1, Do008138.1,
Do008143.1, Do008147.1, Do008155.1, Do008157.1, Do008159.1, Do008162.1, Do008172.1, Do008176.1, Do008182.1, Do008184.1, Do008187.1, Do008190.1, Do008205.1, Do008212.1, Do008215.1, Do008217.1, Do008220.1, Do008232.1, Do008237.1, Do008242.1, Do008244.1, Do008247.1, Do008251.1, Do008253.1, Do008254.1,
Do008256.1, Do008257.1, Do008258.1, Do008266.1, Do008270.1, Do008273.1, Do008276.1, Do008277.1, Do008280.1, Do008281.1, Do008295.1, Do008299.1, Do008301.1, Do008302.1, Do008304.1, Do008305.1, Do008314.1, Do008318.1, Do008325.1, Do008332.1, Do008339.1, Do008340.1, Do008343.1, Do008344.1, Do008347.1,
Do008348.1, Do008350.1, Do008353.1, Do008359.1, Do008361.1, Do008362.1, Do008365.1, Do008366.1, Do008377.1, Do008379.1, Do008380.1, Do008383.1, Do008386.1, Do008396.1, Do008397.1, Do008403.1, Do008408.1, Do008409.1, Do008410.1, Do008414.1, Do008418.1, Do008423.1, Do008428.1, Do008430.1, Do008432.1,
Do008434.1, Do008440.1, Do008443.1, Do008444.1, Do008455.1, Do008459.1, Do008461.1, Do008466.1, Do008469.1, Do008472.1, Do008473.1, Do008478.1, Do008501.1, Do008506.1, Do008515.1, Do008516.1, Do008518.1, Do008519.1, Do008521.1, Do008524.1, Do008525.1, Do008526.1, Do008534.1, Do008539.1, Do008542.1,
Do008543.1, Do008557.1, Do008561.1, Do008562.1, Do008570.1, Do008575.1, Do008579.1, Do008580.1, Do008583.1, Do008586.1, Do008591.1, Do008592.1, Do008596.1, Do008598.1, Do008613.1, Do008614.1, Do008615.1, Do008617.1, Do008625.1, Do008626.1, Do008630.1, Do008633.1, Do008637.1, Do008643.1, Do008645.1,
Do008649.1, Do008653.1, Do008668.1, Do008674.1, Do008675.1, Do008679.1, Do008686.1, Do008688.1, Do008701.1, Do008704.1, Do008710.1, Do008711.1, Do008714.1, Do008717.1, Do008719.1, Do008725.1, Do008728.1, Do008731.1, Do008736.1, Do008742.1, Do008744.1, Do008748.1, Do008761.1, Do008769.1, Do008776.1,
Do008777.1, Do008781.1, Do008794.1, Do008795.1, Do008796.1, Do008799.1, Do008802.1, Do008803.1, Do008805.1, Do008811.1, Do008812.1, Do008814.1, Do008815.1, Do008817.1, Do008818.1, Do008829.1, Do008830.1, Do008839.1, Do008845.1, Do008847.1, Do008848.1, Do008851.1, Do008856.1, Do008859.1, Do008860.1,
Do008865.1, Do008869.1, Do008872.1, Do008881.1, Do008882.1, Do008885.1, Do008886.1, Do008888.1, Do008890.1, Do008894.1, Do008897.1, Do008904.1, Do008912.1, Do008915.1, Do008917.1, Do008919.1, Do008921.1, Do008923.1, Do008924.1, Do008927.1, Do008929.1, Do008935.1, Do008936.1, Do008944.1, Do008946.1,
Do008950.1, Do008957.1, Do008962.1, Do008965.1, Do008970.1, Do008972.1, Do008977.1, Do008979.1, Do008980.1, Do008983.1, Do009009.1, Do009015.1, Do009024.1, Do009026.1, Do009033.1, Do009036.1, Do009044.1, Do009055.1, Do009056.1, Do009060.1, Do009061.1, Do009066.1, Do009067.1, Do009076.1, Do009094.1,
Do009105.1, Do009107.1, Do009110.1, Do009114.1, Do009118.1, Do009119.1, Do009139.1, Do009144.1, Do009153.1, Do009154.1, Do009157.1, Do009163.1, Do009169.1, Do009173.1, Do009177.1, Do009193.1, Do009200.1, Do009204.1, Do009210.1, Do009214.1, Do009216.1, Do009220.1, Do009235.1, Do009237.1, Do009238.1,
Do009241.1, Do009243.1, Do009244.1, Do009251.1, Do009253.1, Do009254.1, Do009256.1, Do009258.1, Do009259.1, Do009263.1, Do009264.1, Do009266.1, Do009274.1, Do009277.1, Do009281.1, Do009282.1, Do009289.1, Do009294.1, Do009301.1, Do009311.1, Do009313.1, Do009322.1, Do009325.1, Do009329.1, Do009331.1,
Do009338.1, Do009339.1, Do009347.1, Do009348.1, Do009353.1, Do009355.1, Do009358.1, Do009367.1, Do009370.1, Do009372.1, Do009373.1, Do009374.1, Do009379.1, Do009380.1, Do009383.1, Do009388.1, Do009395.1, Do009396.1, Do009397.1, Do009404.1, Do009405.1, Do009409.1, Do009417.1, Do009418.1, Do009419.1,
Do009424.1, Do009425.1, Do009427.1, Do009433.1, Do009435.1, Do009436.1, Do009447.1, Do009451.1, Do009454.1, Do009458.1, Do009461.1, Do009467.1, Do009472.1, Do009473.1, Do009477.1, Do009480.1, Do009483.1, Do009493.1, Do009501.1, Do009504.1, Do009505.1, Do009508.1, Do009511.1, Do009512.1, Do009514.1,
Do009556.1, Do009565.1, Do009566.1, Do009568.1, Do009574.1, Do009578.1, Do009580.1, Do009584.1, Do009593.1, Do009599.1, Do009601.1, Do009607.1, Do009610.1, Do009611.1, Do009616.1, Do009620.1, Do009621.1, Do009641.1, Do009643.1, Do009647.1, Do009650.1, Do009653.1, Do009664.1, Do009668.1, Do009670.1,
Do009674.1, Do009676.1, Do009677.1, Do009681.1, Do009682.1, Do009691.1, Do009692.1, Do009714.1, Do009716.1, Do009727.1, Do009729.1, Do009732.1, Do009734.1, Do009739.1, Do009744.1, Do009746.1, Do009749.1, Do009751.1, Do009753.1, Do009755.1, Do009757.1, Do009762.1, Do009763.1, Do009764.1, Do009765.1,
Do009766.1, Do009767.1, Do009770.1, Do009772.1, Do009781.1, Do009783.1, Do009784.1, Do009788.1, Do009791.1, Do009792.1, Do009794.1, Do009798.1, Do009802.1, Do009803.1, Do009805.1, Do009814.1, Do009818.1, Do009821.1, Do009823.1, Do009825.1, Do009828.1, Do009830.1, Do009842.1, Do009845.1, Do009848.1
